Gut microbiome atlas model msp_0296: Pentose phosphate pathway
Organism: unclassified Roseburia (metagenomic species pangenome msp_0296)
16 reactions.
The model file names no subsystems; reactions are grouped by the subsystem or pathway that their identifiers have in BiGG, VMH, KEGG or MetaCyc, so a group may be only a fragment of its pathway.

- ATP + D-Ribose → ADP + ribose-5-phosphate in the cytosol. ATP:D-ribose 5-phosphotransferase (EC 2.7.1.15), no gene assigned.
- ATP + ribose-5-phosphate → AMP + PRPP in the cytosol. ATP:D-ribose-5-phosphate pyrophosphotransferase (EC 2.7.6.1), no gene assigned.
- ribose-5-phosphate ⇌ D-Ribulose5-phosphate in the cytosol. D-Ribose-5-phosphate ketol-isomerase (EC 5.3.1.6), no gene assigned.
- NADP + 6-Phospho-D-gluconate ⇌ NADPH + CO2 + D-Ribulose5-phosphate in the cytosol. 6-Phospho-D-gluconate:NADP+ 2-oxidoreductase (decarboxylating) (EC 1.1.1.44), no gene assigned.
- D-Ribulose5-phosphate ⇌ D-Xylulose5-phosphate in the cytosol. D-Ribulose-5-phosphate 3-epimerase (EC 5.1.3.1), no gene assigned.
- Ribose 1-phosphate ⇌ ribose-5-phosphate in the cytosol. D-Ribose 1,5-phosphomutase (EC 5.4.2.2, 5.4.2.7), no gene assigned.
- NAD + beta-D-Glucose ⇌ NADH + H+ + Gluconolactone in the cytosol. beta-D-Glucose:NAD+ 1-oxoreductase (EC 1.1.1.47), no gene assigned.
- NADP + beta-D-Glucose ⇌ NADPH + H+ + Gluconolactone in the cytosol. beta-D-Glucose:NADP+ 1-oxoreductase (EC 1.1.1.47), no gene assigned.
- ATP + 2-keto-3-deoxygluconate → ADP + 2-Keto-3-deoxy-6-phosphogluconate in the cytosol. ATP:2-dehydro-3-deoxy-D-gluconate 6-phosphotransferase (EC 2.7.1.45), no gene assigned.
- 2-Keto-3-deoxy-6-phosphogluconate ⇌ Pyruvate + Glyceraldehyde3-phosphate in the cytosol. 2-dehydro-3-deoxy-D-gluconate-6-phosphate (EC 4.1.2.14), no gene assigned.
- Glyceraldehyde3-phosphate + Sedoheptulose7-phosphate → ribose-5-phosphate + D-Xylulose5-phosphate in the cytosol. Sedoheptulose-7-phosphate:D-glyceraldehyde-3-phosphate (EC 2.2.1.1), no gene assigned.
- Glyceraldehyde3-phosphate + Sedoheptulose7-phosphate ⇌ D-fructose-6-phosphate + D-Erythrose4-phosphate in the cytosol. Sedoheptulose-7-phosphate:D-glyceraldehyde-3-phosphate (EC 2.2.1.2), no gene assigned.
- NADPH + H+ + 2-Dehydro-D-gluconate → NADP + GLCN in the cytosol. D-gluconate:NADP+ oxidoreductase (EC 1.1.1.215), no gene assigned.
- ATP + GLCN → ADP + 6-Phospho-D-gluconate in the cytosol. ATP:D-Gluconate 6-phosphotransferase (EC 2.7.1.12), no gene assigned.
- H2O + 6-phospho-D-glucono-1-5-lactone → H+ + 6-Phospho-D-gluconate in the cytosol. 6-Phospho-D-glucono-1,5-lactone lactonohydrolase (EC 3.1.1.31), no gene assigned.
- deoxyribose-1-phosphate ⇌ deoxyribose-5-phosphate in the cytosol. 2-Deoxy-D-ribose 1-phosphate 1,5-phosphomutase (EC 5.4.2.7), no gene assigned.